Organism: Albidovulum inexpectatum. Proteins placed by automatic annotation (unreviewed entries).

Sub-pathway: pyridoxal 5'-phosphate from pyridoxine 5'-phosphate
Step 1 of 1: pyridoxal 5'-phosphate synthase (EC 1.4.3.5). Genes: pdxH (LV82_00891, A0A2S5JJM5)
  pyridoxine 5'-phosphate + O2 = pyridoxal 5'-phosphate + H2O2 [RHEA:15149]
  pyridoxamine 5'-phosphate + O2 + H2O = pyridoxal 5'-phosphate + H2O2 + NH4(+) [RHEA:15817]

Pathway: pyridoxal 5'-phosphate salvage (cofactor metabolism) in Albidovulum inexpectatum.
